PEAR1
Organism: Homo sapiens
Evidence: text mining, prediction, high-throughput screens or automatic expansion of pathway diagrams; not curated as such by hand
Identifier: Q5VY43
Protein name: Platelet endothelial aggregation receptor 1

Text-mined or predicted regulation:
1. ZNF263 (Zinc finger protein 263) regulates transcription of PEAR1 [PAZAR, DoRothEA confidence D; PMID 19887448]
2. Transcription factors without a cited paper, each regulates transcription of PEAR1: CTCF [ENCODE-distal, PAZAR, DoRothEA confidence D]; EGR1, FOS, SOX2, TFAP2C [PAZAR, DoRothEA confidence D]; ETS1, KLF1, KLF13, SATB1 [ReMap, DoRothEA confidence D]; NEUROD1 [JASPAR, ReMap, DoRothEA confidence C]; PRDM14 [HOCOMOCO, PAZAR, ReMap, DoRothEA confidence B]; TAL1 [ARACNe-GTEx, PAZAR, DoRothEA confidence D]